Tetrahydrofolate interconversion in Actinocatenispora thailandica

Class: One-carbon metabolism. Proteins placed by automatic annotation (unreviewed entries).

Member: glycine hydroxymethyltransferase (EC 2.1.2.1). Genes: glyA_1 (Athai_07270, A0A7R7DK70)
  (6R)-5,10-methylene-5,6,7,8-tetrahydrofolate + glycine + H2O = (6S)-5,6,7,8-tetrahydrofolate + L-serine [RHEA:15481]
Member: methylenetetrahydrofolate reductase (NADH) (EC 1.5.1.54); methylenetetrahydrofolate reductase [NAD(P)H] (EC 1.5.1.20). Genes: Athai_24250 (A0A7R7DP46)
  (6S)-5-methyl-5,6,7,8-tetrahydrofolate + NAD(+) = (6R)-5,10-methylene-5,6,7,8-tetrahydrofolate + NADH + H(+) [RHEA:19821]
Member: methenyltetrahydrofolate cyclohydrolase (EC 3.5.4.9); methylenetetrahydrofolate dehydrogenase (NADP(+)) (EC 1.5.1.5). Genes: folD_2 (Athai_52090, A0A7R7DTX9), folD_1 (Athai_27290, A0A7R7HX03)
  (6R)-5,10-methenyltetrahydrofolate + H2O = (6R)-10-formyltetrahydrofolate + H(+) [RHEA:23700]
  (6R)-5,10-methylene-5,6,7,8-tetrahydrofolate + NADP(+) = (6R)-5,10-methenyltetrahydrofolate + NADPH [RHEA:22812]
